Pathway: Selenocompound metabolism - Rhodothermus marinus DSM 4252
KEGG pathway rmr00450
Organism: Rhodothermus marinus DSM 4252 (Prokaryotes > Bacteria > Rhodothermota > Rhodothermus)
Genes are placed on KEGG's reference pathway by orthology. The organism may not use every step.
Class: Metabolism > Metabolism of other amino acids

## Reactions
  L-Selenocysteine => L-Alanine + Hydrogen selenide. L-Selenocysteine + Reduced acceptor <=> Hydrogen selenide + L-Alanine + Acceptor (R03599, EC 4.4.1.16). Catalysed by cysteine desulfurase / selenocysteine lyase: Rmar_2025, Rmar_2656.
  Selenate => Adenylyl selenate. ATP + Selenate <=> Diphosphate + Adenylyl selenate (R04929, EC 2.7.7.4). Catalysed by sulfate adenylyltransferase: Rmar_1856.
  L-Selenocysteine => L-Selenocystathionine. O-Phosphorylhomoserine + L-Selenocysteine <=> L-Selenocystathionine + Orthophosphate (R04944, EC 2.5.1.48). Catalysed by cystathionine gamma-synthase: Rmar_1667, Rmar_0184.
  Selenohomocysteine => L-Selenomethionine. Selenohomocysteine + 5-Methyltetrahydropteroyltri-L-glutamate <=> L-Selenomethionine + Tetrahydropteroyltri-L-glutamate (R09365, EC 2.1.1.13, 2.1.1.14). Catalysed by 5-methyltetrahydrofolate--homocysteine methyltransferase: Rmar_2433; 5-methyltetrahydropteroyltriglutamate--homocysteine methyltransferase: Rmar_0427.
  L-Selenomethionine => Methaneselenol. L-Selenomethionine + H2O <=> Methaneselenol + Ammonia + 2-Oxobutanoate (R04770, EC 4.4.1.11). Catalysed by methionine-gamma-lyase: Rmar_1177.
  L-Selenomethionine => Selenomethionyl-tRNA(Met). ATP + L-Selenomethionine + tRNA(Met) <=> AMP + Diphosphate + Selenomethionyl-tRNA(Met) (R04773, EC 6.1.1.10). Catalysed by methionyl-tRNA synthetase: Rmar_1568.
  L-Selenocysteine => L-Selenocystathionine. O-Succinyl-L-homoserine + L-Selenocysteine <=> L-Selenocystathionine + Succinate (R04946, EC 2.5.1.48). Catalysed by cystathionine gamma-synthase: Rmar_1667, Rmar_0184.
  Selenite => Hydrogen selenide. Hydrogen selenide + 3 NADP+ + 3 H2O <=> Selenite + 3 NADPH + 5 H+ (R03596, EC 1.8.1.9). Catalysed by thioredoxin reductase (NADPH): Rmar_0181.
  Methylselenic acid => Methaneselenol. 2 NADPH + 2 H+ + Methylselenic acid <=> 2 NADP+ + 2 H2O + Methaneselenol (R09372, EC 1.8.1.9). Catalysed by thioredoxin reductase (NADPH): Rmar_0181.
